AMP biosynthesis via salvage pathway in Alligator mississippiensis

Class: Purine metabolism. Proteins placed by automatic annotation (unreviewed entries).

Sub-pathway: AMP from adenine
Step 1 of 1: adenine phosphoribosyltransferase (EC 2.4.2.7). Genes: APRT (Y1Q_0004543, A0A151MUW8)
  AMP + diphosphate = 5-phospho-alpha-D-ribose 1-diphosphate + adenine [RHEA:16609]

Sub-pathway: AMP from adenosine
Step 1 of 1: adenosine kinase (EC 2.7.1.20). Genes: Y1Q_0005175 (A0A151MSW4), ADK-2 (Y1Q_0005176, A0A151MSY3)
  adenosine + ATP = AMP + ADP + H(+) [RHEA:20824]
